p53-Independent G1/S DNA Damage Checkpoint

Organism: Dictyostelium discoideum
Source: Reactome R-DDI-69613

Inferred computationally, by protein orthology, from the curated human pathway; names of forms and residue numbers follow that pathway's proteins.

References, PMID: 11698191, 10229703, 19075564, 23495935, 10827953, 11298456

Parent pathway: G1/S DNA Damage Checkpoints
Sub-pathways:
- Ubiquitin-Mediated Degradation of Phosphorylated Cdc25A

Members (sub-pathways included) (56): DDB_G0271002, DDB_G0279719, DDB_G0280557, DDB_G0280643, DDB_G0280855, PLK, adrm1-1, agtA, cak1-1, cdc25, culA, culB, culE, fhkD, fpaA, fpaB-1, gskA, psmA1, psmA2, psmA3, psmA4, psmA5, psmA6, psmA7, psmB2, psmB3, psmB4-1, psmB5, psmB6, psmB7, psmC1, psmC2, psmC3, psmC4, psmC5, psmC6, psmD1, psmD11, psmD12, psmD13, psmD14, psmD2, psmD3, psmD6, psmD7, psmD8-1, rbx1, samkC, ubqB, ubqD, ubqF, ubqG, ubqH, ubqI, ubqJ, ubqO